Lipid metabolism > sphingolipid biosynthesis > ceramide kinase
Tarenaya hassleriana, MapMan bin assignment (PLAZA 5.0)

Identifier: 5.4.13
Parent bin: Lipid metabolism > sphingolipid biosynthesis

Genes assigned to this bin (1):
- THA.LOC104808276
